Pathway: Acarbose and validamycin biosynthesis - Clostridium caseinilyticum
KEGG pathway ccak00525
Organism: Clostridium caseinilyticum (Prokaryotes > Bacteria > Clostridia > Clostridium)
Genes are placed on KEGG's reference pathway by orthology. The organism may not use every step.
Only part of this genome's gene assignments is listed here.
Class: Metabolism > Biosynthesis of other secondary metabolites

Reactions:
- dTDP-glucose => dTDP-4-oxo-6-deoxy-D-glucose. dTDP-glucose <=> dTDP-4-oxo-6-deoxy-D-glucose + H2O (R06513, EC 4.2.1.46). Catalysed by dTDP-glucose 4,6-dehydratase: rfbB (ACFLKC_12045).
